A KEGG organism pathway
Organism: Hydrogenophilus thermoluteolus (Prokaryotes > Bacteria > other Pseudomonadota > Hydrogenophilus)
Derived from the reference map by orthology, which does not show that the pathway is active here.

Genes
  HPTL_rRNA01: 16S ribosomal RNA [K01977]
  HPTL_rRNA04: 16S ribosomal RNA [K01977]
  HPTL_rRNA09: 16S ribosomal RNA [K01977]
  HPTL_rRNA02: 23S ribosomal RNA [K01980]
  HPTL_rRNA05: 23S ribosomal RNA [K01980]
  HPTL_rRNA08: 23S ribosomal RNA [K01980]
  HPTL_rRNA03: 5S ribisomal RNA [K01985]
  HPTL_rRNA06: 5S ribisomal RNA [K01985]
  HPTL_rRNA07: 5S ribisomal RNA [K01985]
  rpsA (HPTL_1832): 30S ribosomal protein S1 [K02945]
  rpsB (HPTL_0857): 30S ribosomal protein S2 [K02967]
  rpsC (HPTL_0396): 30S ribosomal protein S3 [K02982]
  rpsD (HPTL_0414): 30S ribosomal protein S4 [K02986]
  rpsE (HPTL_0407): 30S ribosomal protein S5 [K02988]
  rpsF (HPTL_0371): 30S ribosomal protein S6 [K02990]
  rpsG (HPTL_0386): 30S ribosomal protein S7 [K02992]
  rpsH (HPTL_0404): 30S ribosomal protein S8 [K02994]
  rpsI (HPTL_0621): 30S ribosomal protein S9 [K02996]
  rpsJ (HPTL_0389): 30S ribosomal protein S10 [K02946]
  rpsK (HPTL_0413): 30S ribosomal protein S11 [K02948]
  rpsL (HPTL_0385): 30S ribosomal protein S12 [K02950]
  rpsM (HPTL_0412): 30S ribosomal protein S13 [K02952]
  rpsN (HPTL_0403): 30S ribosomal protein S14 [K02954]
  rpsO (HPTL_1338): ribosomal protein S15 [K02956]
  HPTL_1351: 30S ribosomal protein S16 [K02959]
  rpsQ (HPTL_0399): 30S ribosomal protein S17 [K02961]
  rpsR (HPTL_0373): 30S ribosomal protein S18 [K02963]
  rpsS (HPTL_0394): 30S ribosomal protein S19 [K02965]
  HPTL_1162: 30S ribosomal protein S20 [K02968]
  rpsU (HPTL_1568): 30S ribosomal protein S21 [K02970]
  rplA (HPTL_0380): 50S ribosomal protein L1 [K02863]
  rplB (HPTL_0393): 50S ribosomal protein L2 [K02886]
  rplC (HPTL_0390): 50S ribosomal protein L3 [K02906]
  rplD (HPTL_0391): 50S ribosomal protein L4 [K02926]
  rplE (HPTL_0402): 50S ribosomal protein L5 [K02931]
  rplF (HPTL_0405): 50S ribosomal protein L6 [K02933]
  rplI (HPTL_0374): 50S ribosomal protein L9 [K02939]
  rplJ (HPTL_0381): 50S ribosomal protein L10 [K02864]
  rplK (HPTL_0379): 50S ribosomal protein L11 [K02867]
  rplL (HPTL_0382): 50S ribosomal protein L7/L12 [K02935]
  rplM (HPTL_0620): 50S ribosomal protein L13 [K02871]
  rplN (HPTL_0400): 50S ribosomal protein L14 [K02874]
  rplO (HPTL_0409): 50S ribosomal protein L15 [K02876]
  rplP (HPTL_0397): 50S ribosomal protein L16 [K02878]
  rplQ (HPTL_0416): 50S ribosomal protein L17 [K02879]
  rplR (HPTL_0406): 50S ribosomal protein L18 [K02881]
  rplS (HPTL_1355): 50s ribosomal protein L19 [K02884]
  rplT (HPTL_0499): 50S ribosomal protein L20 [K02887]
  rplU (HPTL_0606): 50S ribosomal protein L21 [K02888]
  rplY (HPTL_0395): 50S ribosomal protein L22 [K02890]
  rplW (HPTL_0392): 50S ribosomal protein L23 [K02892]
  rplX (HPTL_0401): 50S ribosomal protein L24 [K02895]
  HPTL_1762: 50S ribosomal protein L25 [K02897]
  rpmA (HPTL_0605): 50S ribosomal protein L27 [K02899]
  rpmB (HPTL_0800): 50S ribosomal protein L28 [K02902]
  rpmC (HPTL_0398): 50S ribosomal protein L29 [K02904]
  rpmD (HPTL_0408): 50S ribosomal protein L30 [K02907]
  HPTL_0490: 50S ribosomal protein L31 [K02909]
  HPTL_0344: 50S ribosomal protein L32 [K02911]
  rpmG (HPTL_0799): 50S ribosomal protein L33 [K02913]
  HPTL_2086: 50S ribosomal protein L34 [K02914]
  rpmI (HPTL_0498): 50S ribosomal protein L35 [K02916]

This pathway is Ribosome - Hydrogenophilus thermoluteolus.
KEGG pathway htl03010
Class: Genetic Information Processing > Translation
